Pathway: Pyruvate metabolism - Thermoplasma volcanium
KEGG pathway tvo00620
Organism: Thermoplasma volcanium (Prokaryotes > Archaea > Thermoplasmatota > Thermoplasma)
Derived from the reference map by orthology, which does not show that the pathway is active here.
Class: Metabolism > Carbohydrate metabolism

[Pyruvate oxidation, pyruvate => acetyl-CoA (module M00307, complete in this genome)]
(1) Pyruvate + Thiamin diphosphate => 2-(alpha-Hydroxyethyl)thiamine diphosphate. Pyruvate + Thiamin diphosphate <=> 2-(alpha-Hydroxyethyl)thiamine diphosphate + CO2 (R00014, EC 1.2.4.1). Catalysed by pyruvate dehydrogenase E1 component subunit alpha: TVG0106097; pyruvate dehydrogenase E1 component subunit beta: TVG0105141.
(2) 2-(alpha-Hydroxyethyl)thiamine diphosphate + Enzyme N6-(lipoyl)lysine <=> [Dihydrolipoyllysine-residue acetyltransferase] S-acetyldihydrolipoyllysine + Thiamin diphosphate (R03270, EC 1.2.4.1). Catalysed by pyruvate dehydrogenase E1 component subunit alpha: TVG0106097; pyruvate dehydrogenase E1 component subunit beta: TVG0105141.
(3) [Dihydrolipoyllysine-residue acetyltransferase] S-acetyldihydrolipoyllysine <=> Acetyl-CoA + Enzyme N6-(dihydrolipoyl)lysine. Acetyl-CoA + Enzyme N6-(dihydrolipoyl)lysine <=> CoA + [Dihydrolipoyllysine-residue acetyltransferase] S-acetyldihydrolipoyllysine (R02569, EC 2.3.1.12). Catalysed by pyruvate dehydrogenase E2 component (dihydrolipoyllysine-residue acetyltransferase): TVG0103933.
- Alternative to steps 1-3: Pyruvate => Acetyl-CoA. Pyruvate + CoA + NAD+ <=> Acetyl-CoA + CO2 + NADH + H+ (R00209, EC 1.2.1.104). Catalysed by pyruvate dehydrogenase E1 component subunit alpha: TVG0106097; pyruvate dehydrogenase E1 component subunit beta: TVG0105141; dihydrolipoyl dehydrogenase: TVG0102621, TVG1458424; pyruvate dehydrogenase E2 component (dihydrolipoyllysine-residue acetyltransferase): TVG0103933. Alternatively: 2 Reduced ferredoxin + Acetyl-CoA + CO2 + 2 H+ <=> 2 Oxidized ferredoxin + Pyruvate + CoA (R01196, EC 1.2.7.1, 1.2.7.11). Catalysed by pyruvate ferredoxin oxidoreductase alpha subunit: TVG0871982; pyruvate ferredoxin oxidoreductase delta subunit: TVG0870807; pyruvate ferredoxin oxidoreductase gamma subunit: TVG0870514; 2-oxoglutarate/2-oxoacid ferredoxin oxidoreductase subunit alpha: TVG0881751, TVG1406112; 2-oxoglutarate/2-oxoacid ferredoxin oxidoreductase subunit beta: TVG0882664, TVG1405258.
(4) Enzyme N6-(dihydrolipoyl)lysine <=> Enzyme N6-(lipoyl)lysine. Enzyme N6-(dihydrolipoyl)lysine + NAD+ <=> Enzyme N6-(lipoyl)lysine + NADH + H+ (R07618, EC 1.8.1.4). Catalysed by dihydrolipoyl dehydrogenase: TVG0102621, TVG1458424.

[Further reactions]
- Pyruvate <=> Phosphoenolpyruvate. ATP + Pyruvate + Orthophosphate <=> AMP + Phosphoenolpyruvate + Diphosphate (R00206, EC 2.7.9.1). Catalysed by pyruvate, orthophosphate dikinase: TVG1029756.
- Oxaloacetate <=> (S)-Malate. (S)-Malate + NAD+ <=> Oxaloacetate + NADH + H+ (R00342, EC 1.1.1.37). Catalysed by malate dehydrogenase: TVG1151701.
- Phosphoenolpyruvate => Pyruvate. ATP + Pyruvate <=> ADP + Phosphoenolpyruvate (R00200, EC 2.7.1.40). Catalysed by pyruvate kinase: TVG1076108.
- Acetyl phosphate => Acetate. Acetyl phosphate + H2O <=> Acetate + Orthophosphate (R00317, EC 3.6.1.7). Catalysed by acylphosphatase: TVG0019502.
- Acetate <=> Acetyl-CoA. ATP + Acetate + CoA <=> ADP + Acetyl-CoA + Orthophosphate (R00229, EC 6.2.1.13). Catalysed by acetate---CoA ligase (ADP-forming): TVG1294312.
- Acetate <=> Acetyl adenylate. ATP + Acetate <=> Diphosphate + Acetyl adenylate (R00316, EC 6.2.1.1). Catalysed by acetyl-CoA synthetase: TVG1206092, TVG1328971, TVG1331499.
- Acetyl adenylate <=> Acetyl-CoA. Acetyl adenylate + CoA <=> AMP + Acetyl-CoA (R00236, EC 6.2.1.1). Catalysed by acetyl-CoA synthetase: TVG1206092, TVG1328971, TVG1331499.
- Acetyl-CoA => Acetoacetyl-CoA. 2 Acetyl-CoA <=> CoA + Acetoacetyl-CoA (R00238, EC 2.3.1.9). Catalysed by acetyl-CoA C-acetyltransferase: TVG0067506, TVG0142182, TVG0643747, TVG1323003.
- (S)-Malate <=> Pyruvate. (S)-Malate + NAD+ <=> Pyruvate + CO2 + NADH + H+ (R00214, EC 1.1.1.38). Catalysed by malate dehydrogenase (oxaloacetate-decarboxylating): TVG0785282.
- Phosphoenolpyruvate => Pyruvate. Nucleoside triphosphate + Pyruvate <=> NDP + Phosphoenolpyruvate (R02320, EC 2.7.1.40). Catalysed by pyruvate kinase: TVG1076108.
- Oxaloacetate <=> Phosphoenolpyruvate. GTP + Oxaloacetate <=> GDP + Phosphoenolpyruvate + CO2 (R00431, EC 4.1.1.32). Catalysed by phosphoenolpyruvate carboxykinase (GTP): TVG0204657.
- Oxaloacetate <=> Phosphoenolpyruvate. ITP + Oxaloacetate <=> IDP + Phosphoenolpyruvate + CO2 (R00726, EC 4.1.1.32). Catalysed by phosphoenolpyruvate carboxykinase (GTP): TVG0204657.
- (S)-Malate <=> Fumarate. (S)-Malate <=> Fumarate + H2O (R01082, EC 4.2.1.2). Catalysed by fumarate hydratase, class II: TVG1409429.
- (R)-S-Lactoylglutathione => (R)-Lactate. (R)-S-Lactoylglutathione + H2O <=> Glutathione + (R)-Lactate (R01736, EC 3.1.2.6). Catalysed by hydroxyacylglutathione hydrolase: TVG0178020.

[Compounds on the reference map, across all species]
Pyruvate; Acetyl-CoA; Acetate; Oxaloacetate; Succinate; Formate; Thiamin diphosphate; Phosphoenolpyruvate; Malonyl-CoA; Acetaldehyde; Fumarate; (S)-Malate; (S)-Lactate; Acetyl phosphate; (R)-Lactate; Acetoacetyl-CoA; (S)-Lactaldehyde; Ethanol; Methylglyoxal; (R)-Lactaldehyde; (R)-2-Hydroxybutane-1,2,4-tricarboxylate; (R)-2-Ethylmalate; alpha-Isopropylmalate; Acetylenedicarboxylate; (R)-S-Lactoylglutathione; 2-Hydroxyethylenedicarboxylate; 2-(alpha-Hydroxyethyl)thiamine diphosphate; Acetyl adenylate; 2-Propylmalate; Enzyme N6-(lipoyl)lysine; Enzyme N6-(dihydrolipoyl)lysine; [Dihydrolipoyllysine-residue acetyltransferase] S-acetyldihydrolipoyllysine

[Modules complete in this genome]
- Pyruvate oxidation, pyruvate => acetyl-CoA (M00307)

[Related pathways]
- Glycolysis / Gluconeogenesis; Citrate cycle (TCA cycle); Fatty acid biosynthesis; Alanine, aspartate and glutamate metabolism; Glycine, serine and threonine metabolism; Lysine biosynthesis; Glyoxylate and dicarboxylate metabolism; Propanoate metabolism; Butanoate metabolism; Nicotinate and nicotinamide metabolism
